L-leucine biosynthesis in Microbacterium kyungheense

Class: Amino-acid biosynthesis. Proteins placed by automatic annotation (unreviewed entries).

Sub-pathway: L-leucine from 3-methyl-2-oxobutanoate
Step 1 of 4: 2-isopropylmalate synthase (EC 2.3.3.13). Genes: leuA (FB391_2255, A0A543F339)
  3-methyl-2-oxobutanoate + acetyl-CoA + H2O = (2S)-2-isopropylmalate + CoA + H(+) [RHEA:21524]
Step 2 of 4: 3-isopropylmalate dehydratase (EC 4.2.1.33). Genes: leuD (FB391_2052, A0A543F2F9), leuC (FB391_2051, A0A543F2G9)
  (2R,3S)-3-isopropylmalate = (2S)-2-isopropylmalate [RHEA:32287]
Step 3 of 4: 3-isopropylmalate dehydrogenase (EC 1.1.1.85). Genes: leuB (FB391_2004, A0A543F2C9)
  (2R,3S)-3-isopropylmalate + NAD(+) = 4-methyl-2-oxopentanoate + CO2 + NADH [RHEA:32271]
Step 4 of 4: branched-chain-amino-acid transaminase (EC 2.6.1.42). Genes: FB391_2005 (A0A543F2B5)
  L-isoleucine + 2-oxoglutarate = (S)-3-methyl-2-oxopentanoate + L-glutamate [RHEA:24801]
  L-valine + 2-oxoglutarate = 3-methyl-2-oxobutanoate + L-glutamate [RHEA:24813]
  L-leucine + 2-oxoglutarate = 4-methyl-2-oxopentanoate + L-glutamate [RHEA:18321]
